4 hydroxyphenylacetate catabolism in Acinetobacter soli GFJ2
Subsystem of EMBL GEMs Acinetobacter soli GFJ2, a genome-scale metabolic model of Acinetobacter soli GFJ2. It holds 7 reactions and 4 genes.
The model file names no subsystems; reactions are grouped by the subsystem or pathway that their identifiers have in BiGG, VMH, KEGG or MetaCyc, so a group may be only a fragment of its pathway.

reaction | equation | compartment | EC | gene rule | PMID
HPA3MO: 4 hydroxyphenylacetate 3 monooxygenase nadh | H+ + NADH + O2 + 4-Hydroxyphenylacetate → H2O + NAD+ + 3-4-Dihydroxyphenylacetate | cytosol | 1.14.14.9 | WP_076032573.1 | -
DHPDO: 3 4 dihydroxyphenylacetate 2 3 dioxygenase | O2 + 3-4-Dihydroxyphenylacetate → H+ + 2-Hydroxy-5-carboxymethylmuconate-Semialdehyde | cytosol | 1.13.11.15 | - | -
CMCMSAD: 4 carboxy 2 hydroxymuconate 6 semialdehyde dehydrogenase | H2O + NAD+ + 2-Hydroxy-5-carboxymethylmuconate-Semialdehyde → 2 H+ + NADH + 5-Carboxymethyl-2-hydroxymuconate | cytosol | 1.2.1.60 | WP_076032845.1 | -
CMHMI: 5 carboxymethyl 2 hydroxymuconate delta isomerase | 5-Carboxymethyl-2-hydroxymuconate → 5-Carboxy-2-oxohept-3-enedioate | cytosol | 5.3.3.10 | - | -
OPTCCL: 5 carboxy 2 oxohept 3 enedioate decarboxylation | H+ + 5-Carboxy-2-oxohept-3-enedioate → CO2 + 2-Hydroxyhepta-2-4-dienedioate | cytosol | - | KCV09_RS14080 | -
2HH24DDH: 2hh24dd hydratase | H2O + 2-Hydroxyhepta-2-4-dienedioate → 4-Hydroxy-2-ketopimelate | cytosol | - | - | -
4H2KPILY: 4h2kpi Lyase | 4-Hydroxy-2-ketopimelate → Pyruvate + Succinic semialdehyde | cytosol | 4.1.2.52 | WP_076033643.1 | -

Genes: WP_076033643.1, WP_076032845.1, WP_076032573.1, KCV09_RS14080